Organism: Oryza rufipogon
Source: OrufipogonCyc enzyme list, placed on PMN pathways by enzyme name (computationally predicted pathway/genome database)

Steps:
1. β-D-fructofuranose 6-phosphate <=> D-mannopyranose 6-phosphate (EC 5.3.1.8)
   enzyme: mannose-6-phosphate isomerase, encoded by ORUFI09G09650, ORUFI02G29060, ORUFI01G01890, ORUFI11G20390
2. D-mannopyranose 6-phosphate + NADPH + H+ => NADP+ + D-mannitol 1-phosphate (EC 1.1.1.224)
   enzyme: mannose 6-phosphate reductase, encoded by ORUFI02G01820
3. H2O + D-mannitol 1-phosphate => phosphate + D-mannitol (EC 3.1.3.22)
   enzyme: mannitol-1-phosphatase, encoded by ORUFI03G23980

Genes (6): ORUFI09G09650, ORUFI02G29060, ORUFI01G01890, ORUFI11G20390, ORUFI02G01820, ORUFI03G23980

The pathway described above is: mannitol biosynthesis

Identifier: PWY-3881
Pathway class: Alditol Biosynthesis
Evidence in the reference record: computational

Summary (from the reference record of this pathway):
Mannitol, a six carbon polyol, is the most widely distributed sugar alcohol in nature and has been reported in more than 100 species of vascular plants. Mannitol is known as a 'compatible solute' because its accumulation does not interfere with normal metabolism. High compatible solute concentrations prevent loss of water or balance salt accumulation; however protection may also occur at concentrations too low for significant osmotic effects. It has been suggested that sugar alcohols, because of their water-like hydroxyl groups, may mimic the structure of water and maintain an artificial sphere of hydration around macromolecules. They have also been postulated as scavengers of activated oxygen species preventing peroxidation of lipids and resulting cell damage. In plants, mannitol comprises a significant portion of the soluble carbohydrates in many species. Mannitol synthesis occurs simultaneously with either sucrose synthesis or with raffinose saccharide synthesis. To date no plants have been found that only produce mannitol. Mannitol is a major photosynthetic product and form of transportable carbohydrate comprising 10 to 60% of the soluble carbohydrates. Additionally, mannitol-producing plants exhibit a high degree of salt tolerance. In higher plants, mannitol biosynthesis occurs via the isomerization of fructose-6-phosphate to mannose-6-phosphate which is in turn converted to mannitol-1-phosphate by the NADPH-dependent mannose-6-phosphate reductase, M6PR. The final step of conversion of mannitol-1-phosphate to mannitol is irreversible. Interestingly, transgenic Arabidopsis plants overexpressing Apium graveolens M6PR were shown to produce mannitol but also a mannitol-derivative: 1-O-β-D-glucopyranosyl-D-mannitol (GPM), one of two constituents of the industrial sweetener isomalt. Incidentally, these transgenic plants were also shown to have increased salt-tolerance without any observed phenotypical defects.
